1720316.4 (emmamglass/ProbioticsAndWomensHealth): Reactions with no subsystem
Organism: Senegalia massiliensis
75 reactions and 134 genes.
Identifiers like acaa:ACAN_0617 are KEGG genes, often of other species, which seem to stand in for this genome's matching genes.

1. Pled (rxn26310_c), EC 2.7.7.65
   2 GTP <=> cdiGMP + 2 PPi + 2 H+  (cytosol)
   Genes: acaa:ACAN_0617 or mmet:MCMEM_0128 or tjr:TherJR_1765 or eaa:I862_02625 or sted:SPTER_41850 or pfla:Pflav_040780 or sua:Saut_0637 or dfg:B0537_03725 or kal:KALB_2852 or drm:Dred_0651 or ddf:DEFDS_0225 or lsd:EMK97_18055 or pcay:FRD00_14370 or meh:M301_2334 or msz:MSSIH_1362 or nap:C3L23_05350 or mmaz:MmTuc01_3093 or ocy:OSSY52_08920 or acel:acsn021_32200 or kst:KSMBR1_1896 or cni:Calni_1280 or top:TOPB45_0471 or mzi:HWN40_09845 or chon:NIES4102_26840 or gba:J421_2715 or mgm:Mmc1_2943 or cyl:AA637_12965 or des:DSOUD_1479 or nam:NAMH_1049 or bhp:BHAMNSH16_11795 or mac:MA_2445 or awa:AA650_14330 or mbas:ALGA_3104 or gen:GM3709_169

2. Phosphodiesterase (Misleading) (rxn26073_c), EC 3.1.4.52
   H2O + cdiGMP <=> 5'-Phosphoguanylyl(3'->5')guanosine + H+  (cytosol)
   Genes: efe:EFER_1580 or salh:HMF8227_02526 or scot:HBA18_16695 or psm:PSM_A1198

3. 2-dehydro-L-idonate:NADP+ 5-oxidoreductase (rxn15833_c), EC 1.1.1.274
   2-Dehydro-D-galactonate + NADP <=> 2,5-diketo-D-gluconate + NADPH + H+  (cytosol)
   Genes: tpi:TREPR_0720

4. R05617_c (rxn31476_c)
   14 Farnesylfarnesylgeraniol + 37 1-4-Dihydroxy-2-naphthoate <=> 47 2dmmq7 + 27 CO2 + 14 PPi + 135 H+  (cytosol)
   Genes: gfe:Gferi_15070 or hpk:Hprae_0304

5. 6-Phospho-Beta-D-Glucosyl-(1->4)-D-Glucose 6-Phosphoglucohydrolase (rxn15078_c), EC 3.2.1.86
   cellobiose 6-phoshate + H2O <=> beta-D-Glucose + beta-D-Glucose 6-phosphate  (cytosol)
   Genes: asf:SFBM_0996 or aso:SFBmNL_01074

6. UDP-glucose:ditrans,octacis-undecaprenyl-phosphate glucose phosphotransferase (rxn16485_c), EC 2.7.8.31
   (2Z,6Z,10Z,14Z,18Z,22Z,26Z,30Z,34E,38E)-3,7,11,15,19,23,27,31,35,39,43-undecamethyltetratetraconta-2,6,10,14,18,22,26,30,34,38,42-undecaen-1-yl phosphate + UDP-glucose <=> alpha-D-Glucopyranosyl-diphospho-ditrans,octacis-undecaprenol + UMP  (cytosol)
   Genes: saci:Sinac_5390 or stes:MG068_09180 or bic:LMTR13_09660

7. 3'(2'),5'-BISPHOSPHATE-NUCLEOTIDASE-RXN (rxn32810_c), EC 3.1.3.7
   Adenosine 3-5-bisphosphate + H2O => Phosphate + AMP  (cytosol)
   Genes: aoe:Clos_0115 or kst:KSMBR1_2007 or dat:HRM2_10850 or csr:Cspa_c13420 or spoa:EQM13_08675 or gfe:Gferi_00610

8. Atp:L-Selenomethione S-Adenosyltransferase (rxn03264_c), EC 2.5.1.6
   Selenomethionine + H2O + ATP <=> Se-Adenosylselenomethionine + Phosphate + PPi + H+  (cytosol)
   Genes: cfm:BJL90_06845

9. 2-Propyn-1-al:NAD+ oxidoreductase (rxn32956_c), EC 1.2.1.3
   2-Propyn-1-al + H2O + NAD <=> Propynoate + NADH + 2 H+  (cytosol)
   Genes: cazo:G3A45_08030 or dho:Dia5BBH33_02840

10. 3alpha,7alpha-Dihydroxy-5beta-cholestan-26-al:NAD+ oxidoreductase (rxn33557_c), EC 1.2.1.3
   3alpha,7alpha-Dihydroxy-5beta-cholestan-26-al + H2O + NAD <=> 3alpha,7alpha-Dihydroxy-5beta-cholestanate + NADH + 2 H+  (cytosol)
   Genes: cazo:G3A45_08030 or dho:Dia5BBH33_02840

11. N-Acetylmuramoyl-Ala amidohydrolase (rxn02875_c), EC 3.5.1.28
   N-Acetylmuramoyl-Ala + H2O <=> N-Acetyl-D-muramoate + L-Alanine  (cytosol)
   Genes: cbl:CLK_2505 or cad:Curi_c01590 or cazo:G3A45_07305 or cfm:BJL90_03590 or cld:CLSPO_c32060 or cazo:G3A45_03160 or ble:BleG1_2864 or aun:AWM73_00700 or cace:CACET_c38150 or bby:CY96_25220 or aar:Acear_1587 or cbol:CGC65_22710 or mas:Mahau_0053 or vne:CFK40_13500 or hals:D7D81_14495 or aft:BBF96_05200

12. Protein biosynthesis (protein_rxn)
   0.5 L-Alanine + 0.25 L-Arginine + 0.5 L-Asparagine + 0.5 L-Aspartate + 0.05 L-Cysteine + 0.25 L-Glutamine + 0.5 L-Glutamate + 0.5 Glycine + 0.05 L-Histidine + 0.5 L-Isoleucine + 0.5 L-Leucine + 0.5 L-Lysine + 0.25 L-Methionine + 0.5 L-Phenylalanine + 0.25 L-Proline + 0.5 L-Serine + 0.5 L-Threonine + 0.05 L-Tryptophan + 0.25 L-Tyrosine + 0.5 L-Valine + H2O + 20 ATP => Protein biosynthesis + 20 ADP + 20 Phosphate  (cytosol)

13. Biomass Reaction (biomass_GmNeg)
   0.4 Protein biosynthesis + 0.15 RNA transcription + 0.05 DNA replication + 0.05 Lipid + 0.2 Cofactor Pool + 20 H2O + 20 ATP => Biomass + 20 ADP + 20 Phosphate  (cytosol)

14. ATP:adenylylsulfate 3'-phosphotransferase (rxn03372_c), EC 2.7.1.25
   Adenylylselenate + ATP <=> 3'-Phosphoadenylylselenate + ADP + H+  (cytosol)
   Genes: rpc:RPC_4017 or pmob:HG718_01310 or gak:X907_0578 or nmv:NITMOv2_0338 or cad:Curi_c25190

15. Monocarboxylic acid amide amidohydrolase (rxn06522_c), EC 3.5.1.4
   Monocarboxylic acid amide + H2O <=> NH3 + Carboxylic acid  (cytosol)
   Genes: lagg:B0E33_10030 or glp:Glo7428_4957

16. tRNA-guanine:queuine tRNA-ribosyltransferase (rxn06485_c), EC 2.4.2.29
   Base Q + tRNA guanine <=> tRNA queuine + Guanine  (cytosol)
   Genes: cazo:G3A45_03995 or psf:PSE_3210

17. 2-oxoglutarate synthase (rxn31312_c), EC 1.2.7.3
   Reducedferredoxin + CO2 + H+ + Succinyl-CoA <=> Oxidizedferredoxin + CoA + 2-Oxoglutarate  (cytosol)
   Genes: cazo:G3A45_06950 or cazo:G3A45_06960 or cazo:G3A45_01220 or cazo:G3A45_01205 or cbv:U729_1761 or amt:Amet_1213 or cazo:G3A45_01210 or cazo:G3A45_06965 or cazo:G3A45_01215 or cazo:G3A45_06955

18. (FeFe)-hydrogenase (rxn35454_c), EC 1.12.7.2, 1.12.99.-
   2 H+ + 2 Reducedferredoxin <=> H2 + 2 Oxidizedferredoxin  (cytosol)
   Genes: pca:Pcar_2502 or dwd:DSCW_39420 or ctc:CTC_02417

19. E 4 Hydroxy 3 Methylbut 2 En 1 Yl Diphosphate Oxidized Ferredoxin Oxidoreductase Hydrating (rxn31548_c)
   10 H+ + 5 2-C-methyl-D-erythritol2-4-cyclodiphosphate + 2 Reducedferredoxin <=> 5 H2O + 5 1-Hydroxy-2-methyl-2-butenyl 4-diphosphate + 2 Oxidizedferredoxin  (cytosol)

20. Zeta Carotene Hydrogen Donor Oxygen Oxidoreductase (rxn31452_c)
   Neurosporene + H2 => zeta-Carotene  (cytosol)
   Genes: panc:E2636_00230

21. Dihydrolipoamide Dehydrogenase (rxn38078_c), EC 1.8.1.4
   NAD + Dihydrolipoamide <=> NADH + H+ + Lipoamide  (cytosol)
   Genes: ipo:Ilyop_1890 or crs:FQB35_02735

22. PYRUVATEDECARB-RXN (rxn38276_c), EC 1.2.4.1
   Lipoamide + Pyruvate + H+ => CO2 + S-Acetyldihydrolipoamide  (cytosol)
   Genes: ipo:Ilyop_1888 or tbm:BK010_09840

23. 3-Methyl-2-Oxobutanoate:Lipoamide Oxidoreductase(Decarboxylating And Acceptor-2-Methylpropanoylating) (rxn30541_c), EC 1.2.4.4
   3-Methyl-2-oxobutanoate + H+ + Lipoamide => S-(2-Methylpropionyl)-dihydrolipoamide + CO2  (cytosol)
   Genes: app:CAP2UW1_1243 or sta:STHERM_c19760

24. 2-oxoisovalerate dehydrogenase, putative / 3-methyl-2-oxobutanoate dehydrogenase, putative / branched-chain alpha-keto acid dehydrogenase E1 alpha subunit, putative (rxn31250_c), EC 1.2.4.4
   2-Oxo-3-methylvalerate + H+ + Lipoamide <=> S-(2-Methylbutanoyl)-dihydrolipoamide + CO2  (cytosol)
   Genes: app:CAP2UW1_1243 or sta:STHERM_c19760

25. Purine-Nucleoside:Phosphate Ribosyltransferase (rxn01684_c), EC 2.4.2.1
   Purine + Ribose 1-phosphate => Nebularine + Phosphate  (cytosol)
   Genes: cst:CLOST_0723 or ols:Olsu_1422

26. Glycodeoxycholate amidohydrolase (rxn03094_c), EC 3.5.1.24
   Glycodeoxycholate + H2O <=> Deoxycholate + Glycine  (cytosol)
   Genes: lok:Loa_02519 or sro:Sros_5941

27. Taurodeoxycholate amidohydrolase (rxn03095_c), EC 3.5.1.24
   Taurodeoxycholate + H2O <=> Taurine + Deoxycholate  (cytosol)
   Genes: lok:Loa_02519 or sro:Sros_5941

28. NADH:(quinone-acceptor) oxidoreductase (rxn06429_c), EC 1.6.5.2
   Vitamin K + NADH + H+ <=> Reduced Vitamin K + NAD  (cytosol)
   Genes: mzh:Mzhil_1948 or pek:FFJ24_004510 or fcr:HYN56_16270 or dat:HRM2_16600

29. [enzyme]-S-sulfanylcysteine:tRNA-uridine sulfurtransferase(ATP-hydrolysing) (rxn14132_c), EC 2.8.1.4
   tRNA uridine + C15812 + ATP <=> tRNA containing s2U + C15811 + PPi + AMP  (cytosol)
   Genes: fph:Fphi_1863 or rxy:Rxyl_1354 or aoe:Clos_0891

30. B-Galactosidase (rxn29965_c), EC 3.2.1.108, 3.2.1.23
   Galactose + D-Glucose => LACT + H2O  (cytosol)
   Genes: cazo:G3A45_06855

31. precorrin-6Y C5,15-methyltransferase (decarboxylating) (rxn04051_c), EC 2.1.1.132
   2 S-Adenosyl-L-methionine + Cobalt-precorrin 6B <=> Cobalt-precorrin 8 + CO2 + 2 S-Adenosyl-homocysteine + H+  (cytosol)
   Genes: spoa:EQM13_01795 or cazo:G3A45_03395 or mfs:MFS40622_0928 or msub:BK009_04025

32. (2S)-2-amino-4-deoxychorismate:FMN oxidoreductase (rxn16403_c), EC 1.3.99.24
   2-amino-2-deoxyisochorismic acid + FMN => 2-Amino-3-[(1-carboxyethenyl)oxy]benzoate + H+ + FMNH2  (cytosol)
   Genes: sgb:WQO_33810

33. biotin carboxylase (rxn34708_c), EC 6.3.4.14
   ATP + H2CO3 + Holo-[carboxylase] <=> Carboxybiotin-carboxyl-carrier protein + ADP + Phosphate + H+  (cytosol)
   Genes: nvr:FEJ81_11560

34. dTDPglucose 4-epimerase (rxn32605_c), EC 5.1.3.2
   dTDPglucose <=> dTDP-galactose  (cytosol)
   Genes: cthd:CDO33_01360

35. UDP-N-acetyl-D-glucosamine:protein-O-beta-N-acetyl-D-glucosaminyl transferase (rxn16520_c), EC 2.4.1.255
   [Protein]-L-serine + UDP-N-acetylglucosamine <=> [Protein]-3-O-(N-acetyl-D-glucosaminyl)-L-serine + UDP  (cytosol)
   Genes: palc:A0T30_11260

36. CTP:tRNA cytidylyltransferase (rxn16221_c), EC 2.7.7.72
   tRNA with a 3' cytidine + CTP <=> tRNA with a 3' CC + PPi + H+  (cytosol)
   Genes: hau:Haur_0264 or lgo:JCM16774_1284 or taci:TDSAC_1224 or spoa:EQM13_13825

37. ATP:tRNA adenylyltransferase (rxn16223_c), EC 2.7.7.72
   tRNA with a 3' CC + ATP <=> tRNA with a 3' CCA end + PPi + H+  (cytosol)
   Genes: hau:Haur_0264 or lgo:JCM16774_1284 or taci:TDSAC_1224 or spoa:EQM13_13825

38. ATP:N-acetyl-D-glucosamine 1-phosphotransferase (rxn15882_c), EC 2.7.1.162
   ATP + N-Acetyl-beta-D-glucosamine <=> 2-acetamido-2-deoxy-1-O-phosphonato-alpha-D-glucopyranose + ADP + H+  (cytosol)
   Genes: mro:MROS_1678 or ngl:RG1141_CH40130

39. Cytochrome C Oxidase (rxn33884_c), EC 1.7.2.1, 1.9.3.1
   O2 + 4 H+ + 4 Cytochrome c2+ <=> 2 H2O + 4 Cytochrome c3+  (cytosol)
   Genes: hhy:Halhy_4875

40. Acylphosphatase (rxn34191_c), EC 3.6.1.7
   H2O + 1,3-Bisphospho-D-glycerate => Phosphate + H+ + 3-Phosphoglycerate  (cytosol)
   Genes: bsm:BSM4216_2075

41. Methanol Hydrogen Peroxide Oxidoreductase (rxn31397_c), EC 1.11.1.21, 1.11.1.6, 1.11.1.7
   Methanol + H2O2 => 2 H2O + Formaldehyde  (cytosol)
   Genes: rsa:RSal33209_0845

42. Udp Glucose Nad 6 Oxidoreductase (rxn31394_c)
   H2O + NAD + UDP-glucose => UDPglucuronate + NADH + 4 H+  (cytosol)
   Genes: spoa:EQM13_09980

43. Fructokinase (rxn33497_c), EC 2.7.1.1, 2.7.1.4
   ATP + D-Fructose <=> ADP + H+ + D-fructose-6-phosphate  (cytosol)
   Genes: gfe:Gferi_14220

44. Hydrogen Sulfide Nadp Oxidoreductase (rxn31408_c)
   3 H2O + NADP + H2S <=> NADPH + 5 H+ + Sulfite  (cytosol)
   Genes: rpc:RPC_0660

45. O3-Acetyl-L-serine acetate-lyase (adding hydrogen sulfide) (rxn33241_c), EC 2.5.1.47, 2.5.1.49
   H2S2O3 + O-Acetyl-L-serine + trdrd <=> Acetate + H+ + Sulfite + L-Cysteine + trdox  (cytosol)
   Genes: cazo:G3A45_04105

46. Acetaldehyde oxime hydro-lyase (rxn02030_c), EC 4.99.1.5
   Aldoxime <=> R-CN + H2O  (cytosol)
   Genes: noh:G5V57_16060

47. palmitoyl-UDP-glucosyltransferase (monoglucosyl) (rxn10280_c)
   1,2-Diacyl-sn-glycerol dihexadecanoyl + UDP-glucose <=> Monoglucosyl-1,2 dipalmitoylglycerol + UDP  (cytosol)

48. Lipid composition (lipid_rxn)
   0.005 Diglucosyl-1,2 dipalmitoylglycerol + 0.005 Diglucosyl-1,2 dimyristoylglycerol + 0.005 Phosphatidylglycerophosphate ditetradecanoyl + 0.005 Phosphatidylglycerophosphate dihexadecanoyl + 0.005 Phosphatidylglycerol dioctadecanoyl + 0.005 Monoglucosyl-1,2 dipalmitoylglycerol + 0.005 Monoglucosyl-1,2 dimyristoylglycerol => Lipid  (cytosol)

49. palmitoyl-UDP-glucosyltransferase (diglucosyl) (rxn10271_c)
   UDP-glucose + Monoglucosyl-1,2 dipalmitoylglycerol <=> UDP + Diglucosyl-1,2 dipalmitoylglycerol  (cytosol)

50. Fatty acid oxidation (tetradecanoate) (rxn10105_c)
   6 NADH + PPi + AMP + 7 Acetyl-CoA + 7 H+ + 6 FADH2 => Myristic acid + 6 H2O + ATP + 6 NAD + 7 CoA + 6 FAD  (cytosol)

51. Lysophospholipase L2 (2-acylglycerophosphotidate, n-C14:0) (rxn08818_c), EC 3.1.1.5
   2-tetradecanoyl-sn-glycerol 3-phosphate + H2O <=> 2 H+ + Glycerol-3-phosphate + Myristic acid  (cytosol)

52. Phosphatidylglycerol synthase (n-C16:0) (rxn09111_c), EC 2.7.8.5
   CDP-1,2-dihexadecanoylglycerol + Glycerol-3-phosphate <=> Phosphatidylglycerophosphate dihexadecanoyl + CMP  (cytosol)

53. Phosphatidylglycerol synthase (n-C14:0) (rxn09109_c), EC 2.7.8.5
   CDP-1,2-ditetradecanoylglycerol + Glycerol-3-phosphate <=> Phosphatidylglycerophosphate ditetradecanoyl + CMP  (cytosol)

54. Glycerol-3-Phosphate: Acyl-Coa Acyltransferase (16:0) (rxn10202_c), EC 2.3.1.15
   H+ + Glycerol-3-phosphate + Palmitoyl-CoA <=> CoA + 1-hexadecanoyl-sn-glycerol 3-phosphate  (cytosol)

55. palmitoyl-1-acylglycerol-3-phosphate O-acyltransferase (rxn10211_c), EC 2.3.1.51
   1-hexadecanoyl-sn-glycerol 3-phosphate + Palmitoyl-CoA <=> 1,2-dihexadecanoyl-sn-glycerol 3-phosphate + CoA  (cytosol)

56. diacylglycerol kinase (n-C16:0) (rxn34879_c), EC 2.7.1.107
   ATP + 1,2-Diacyl-sn-glycerol dihexadecanoyl <=> ADP + 1,2-dihexadecanoyl-sn-glycerol 3-phosphate  (cytosol)

57. CDP-Diacylglycerol pyrophostatase (n-C16:0) (rxn08202_c), EC 3.6.1.26
   CDP-1,2-dihexadecanoylglycerol + H2O <=> CMP + H+ + 1,2-dihexadecanoyl-sn-glycerol 3-phosphate  (cytosol)

58. Lysophospholipase L1 (2-acylglycerophosphotidate, n-C18:0) (periplasm) (rxn08801_c), EC 3.1.1.5
   H2O + 1-octadecanoyl-sn-glycerol 3-phosphate <=> H+ + Glycerol-3-phosphate + ocdca  (cytosol)

59. Phospholipase A2 (phosphatidate, n-C18:0) (periplasm) (rxn09149_c), EC 3.1.1.4
   1,2-dioctadecanoyl-sn-glycerol 3-phosphate + H2O <=> ocdca + 1-octadecanoyl-sn-glycerol 3-phosphate + 2 H+  (cytosol)

60. Phospholipase A1 (phosphatidate, n-C14:0) (periplasm) (rxn09124_c), EC 3.1.1.32
   H2O + 1,2-ditetradecanoyl-sn-glycerol 3-phosphate <=> H+ + Myristic acid + 2-tetradecanoyl-sn-glycerol 3-phosphate  (cytosol)

61. Lumped Isoleucine Synthesis (rxn33937_c), EC 1.1.1.86, 4.2.1.9
   2-Aceto-2-hydroxybutanoate + NADPH + H+ <=> H2O + NADP + 3MOP  (cytosol)

62. diacylglycerol kinase (n-C14:0) (rxn08295_c), EC 2.7.1.107
   1,2-Diacyl-sn-glycerol ditetradecanoyl + ATP <=> 1,2-ditetradecanoyl-sn-glycerol 3-phosphate + ADP  (cytosol)

63. CDP-Diacylglycerol pyrophostatase (n-C14:0) (rxn08200_c), EC 3.6.1.26
   CDP-1,2-ditetradecanoylglycerol + H2O <=> CMP + H+ + 1,2-ditetradecanoyl-sn-glycerol 3-phosphate  (cytosol)

64. myristoyl-UDP-glucosyltransferase (monoglucosyl) (rxn10281_c)
   UDP-glucose + 1,2-Diacyl-sn-glycerol ditetradecanoyl <=> Monoglucosyl-1,2 dimyristoylglycerol + UDP  (cytosol)

65. myristoyl-UDP-glucosyltransferase (diglucosyl) (rxn10272_c)
   UDP-glucose + Monoglucosyl-1,2 dimyristoylglycerol <=> UDP + Diglucosyl-1,2 dimyristoylglycerol  (cytosol)

66. rxn40643_c, EC 1.14.14.47
   3 Reduced-flavodoxins + 4 O2 + 2 L-Arginine + 4 H+ <=> 2 NO + 3 Oxidized-flavodoxins + 4 H2O + 2 Citrulline  (cytosol)

67. RNA transcription (rna_rxn)
   0.5 CTP + 0.5 UTP + 2 ATP + 0.5 GTP + H2O => RNA transcription + 2 ADP + 2 Phosphate + PPi  (cytosol)

68. Sodium Pump (rxn18910_c), EC 3.6.3.9, 7.2.2.l
   H2O [extracellular] + ATP [cytosol] + 2 K+ [extracellular] + 3 Na+ [extracellular] <=> 2 K+ [cytosol] + ADP [cytosol] + Phosphate [cytosol] + H+ [cytosol] + 3 Na+ [cytosol]

69. para-aminobenzoate synthetase component II (rxn11258_c)
   L-Glutamine + Chorismate => ABEE + Pyruvate + L-Glutamate + H+  (cytosol)

70. Cofactor Pool (cofactor_rxn)
   0.005 Pyridoxol + 0.005 Ca2+ + 0.005 BIOT + 0.005 PAN + 0.005 Folate + 0.005 Nicotinamide + 0.005 ABEE + 0.005 Riboflavin + 0.005 Thiamin + 0.005 Co2+ + 0.005 Mn2+ + 0.005 Mg + 0.005 Na+ + 0.005 Fe2+ + 0.005 K+ + 0.005 Cl- + 0.005 Acetyl-CoA + 0.0005 CoA + 0.0005 FAD + 0.005 NAD + 0.005 NADH + 0.005 NADP + 0.005 NADPH + 0.005 ATP + 0.005 ADP + 0.5 Phosphate + 0.005 PPi + 0.005 GTP + 0.005 GDP => Cofactor Pool  (cytosol)

71. Fatty acid oxidation (n-C16:0) (rxn10104_c)
   7 NADH + PPi + AMP + 8 Acetyl-CoA + 8 H+ + 7 FADH2 => 7 H2O + ATP + 7 NAD + 8 CoA + 7 FAD + Palmitate  (cytosol)

72. Fatty acid oxidation (octadecanoate) (rxn10106_c)
   8 NADH + PPi + AMP + 9 Acetyl-CoA + 9 H+ + 8 FADH2 => 8 H2O + ATP + 8 NAD + 9 CoA + 8 FAD + ocdca  (cytosol)

73. DNA replication (dna_rxn)
   dATP + 0.5 dCTP + TTP + 0.5 dGTP + 4 ATP + H2O => DNA replication + 4 ADP + 4 Phosphate + PPi  (cytosol)

74. cardiolipin synthase (periplasmic, n-C18:0) (rxn08231_c)
   2 Phosphatidylglycerol dioctadecanoyl <=> cardiolipin tetraoctadecanoyl + Glycerol  (cytosol)

75. cardiolipin hydrolase (periplasm, n-C18:0) (rxn08224_c)
   cardiolipin tetraoctadecanoyl + H2O <=> 1,2-dioctadecanoyl-sn-glycerol 3-phosphate + Phosphatidylglycerol dioctadecanoyl  (cytosol)

Genes: acaa:ACAN_0617, mmet:MCMEM_0128, tjr:TherJR_1765, eaa:I862_02625, sted:SPTER_41850, pfla:Pflav_040780, sua:Saut_0637, dfg:B0537_03725, kal:KALB_2852, drm:Dred_0651, ddf:DEFDS_0225, lsd:EMK97_18055, pcay:FRD00_14370, meh:M301_2334, msz:MSSIH_1362, nap:C3L23_05350, mmaz:MmTuc01_3093, ocy:OSSY52_08920, acel:acsn021_32200, kst:KSMBR1_1896, cni:Calni_1280, top:TOPB45_0471, mzi:HWN40_09845, chon:NIES4102_26840, gba:J421_2715, mgm:Mmc1_2943, cyl:AA637_12965, des:DSOUD_1479, nam:NAMH_1049, bhp:BHAMNSH16_11795, mac:MA_2445, awa:AA650_14330, mbas:ALGA_3104, gen:GM3709_169, tpi:TREPR_0720, gfe:Gferi_15070, hpk:Hprae_0304, efe:EFER_1580, salh:HMF8227_02526, scot:HBA18_16695, psm:PSM_A1198, asf:SFBM_0996, aso:SFBmNL_01074, saci:Sinac_5390, stes:MG068_09180, bic:LMTR13_09660, aoe:Clos_0115, kst:KSMBR1_2007, dat:HRM2_10850, csr:Cspa_c13420, spoa:EQM13_08675, gfe:Gferi_00610, cfm:BJL90_06845, cazo:G3A45_08030, dho:Dia5BBH33_02840, cbl:CLK_2505, cad:Curi_c01590, cazo:G3A45_07305, cfm:BJL90_03590, cld:CLSPO_c32060, cazo:G3A45_03160, ble:BleG1_2864, aun:AWM73_00700, cace:CACET_c38150, bby:CY96_25220, aar:Acear_1587, cbol:CGC65_22710, mas:Mahau_0053, vne:CFK40_13500, hals:D7D81_14495, aft:BBF96_05200, rpc:RPC_4017, pmob:HG718_01310, gak:X907_0578, nmv:NITMOv2_0338, cad:Curi_c25190, lagg:B0E33_10030, glp:Glo7428_4957, cazo:G3A45_03995, psf:PSE_3210, cazo:G3A45_06950, cazo:G3A45_06960, cazo:G3A45_01220, cazo:G3A45_01205, cbv:U729_1761, amt:Amet_1213, cazo:G3A45_01210, cazo:G3A45_06965, cazo:G3A45_01215, cazo:G3A45_06955, ipo:Ilyop_1888, tbm:BK010_09840, ipo:Ilyop_1890, crs:FQB35_02735, cst:CLOST_0723, ols:Olsu_1422, lok:Loa_02519, sro:Sros_5941, mzh:Mzhil_1948, pek:FFJ24_004510, fcr:HYN56_16270, dat:HRM2_16600, fph:Fphi_1863, rxy:Rxyl_1354, aoe:Clos_0891, cazo:G3A45_06855, spoa:EQM13_01795, cazo:G3A45_03395, mfs:MFS40622_0928, msub:BK009_04025, sgb:WQO_33810, nvr:FEJ81_11560, cthd:CDO33_01360, palc:A0T30_11260, hau:Haur_0264, lgo:JCM16774_1284, taci:TDSAC_1224, spoa:EQM13_13825, mro:MROS_1678, ngl:RG1141_CH40130, pca:Pcar_2502, dwd:DSCW_39420, ctc:CTC_02417, hhy:Halhy_4875, bsm:BSM4216_2075, app:CAP2UW1_1243, sta:STHERM_c19760, rsa:RSal33209_0845, spoa:EQM13_09980, gfe:Gferi_14220, rpc:RPC_0660, noh:G5V57_16060, panc:E2636_00230, cazo:G3A45_04105